One subsystem of EMBL GEMs Algibacter lectus DSM 15365, a genome-scale metabolic model of Algibacter lectus DSM 15365: 3 reactions and 3 genes.
The model file names no subsystems; reactions are grouped by the subsystem or pathway that their identifiers have in BiGG, VMH, KEGG or MetaCyc, so a group may be only a fragment of its pathway.

1. Adenylate kinase (Inorganic triphosphate), EC 2.7.4.3
   AMP + Inorganic triphosphate <-> ADP + Diphosphate  (cytosol)
   Genes: WP_074938817.1

2. CMP deaminase, EC 3.5.4.12
   CMP + H+ + H2O -> Ammonium + UMP  (cytosol)
   Genes: DFQ06_RS09495

3. CTP synthase  NH3, EC 6.3.4.2
   ATP + Ammonium + UTP -> ADP + CTP + 2 H+ + Phosphate  (cytosol)
   Genes: WP_074936101.1

Subsystem: Nucleotide Metabolism